Clusters of the STRING functional association network
Organism: Ooceraea biroi

Mixed, incl. Ubiquitin specific protease, conserved site, and Josephin: X777_13653 (Uncharacterized protein); DMN91_005674 (Ubiquitin carboxyl-terminal hydrolase); DMN91_001767 (Josephin-like protein); X777_11681 (Ubiquitin-associated domain-containing protein); X777_09242 (Uncharacterized protein); DMN91_007144 (Uncharacterized protein); X777_08568 (Ubiquitin carboxyl-terminal hydrolase); X777_05535 (Ubiquitin carboxyl-terminal hydrolase); X777_05251 (Ubiquitin carboxyl-terminal hydrolase); DMN91_006816 (Ubiquitin carboxyl-terminal hydrolase); DMN91_008844 (Ataxin-3); X777_14704 (STAM-binding protein); X777_01233 (Ubiquitin carboxyl-terminal hydrolase); X777_15693 (Ubiquitin carboxyl-terminal hydrolase); DMN91_001035 (Zinc finger with UFM1-specific peptidase domain protein); X777_13320 (Protein lingerer); DMN91_008511 (Ubiquitin carboxyl-terminal hydrolase); DMN91_004218 (Ras GTPase-activating protein-binding protein); X777_14585 (Protein PRRC2A); DMN91_009923 (OTU domain-containing protein 6B); X777_10184 (OTU domain-containing protein)
Mixed, incl. Ubiquitin specific protease, conserved site, and Josephin: DMN91_005674 (Ubiquitin carboxyl-terminal hydrolase); DMN91_001767 (Josephin-like protein); X777_08568 (Ubiquitin carboxyl-terminal hydrolase); X777_05251 (Ubiquitin carboxyl-terminal hydrolase); DMN91_006816 (Ubiquitin carboxyl-terminal hydrolase); DMN91_008844 (Ataxin-3); X777_14704 (STAM-binding protein); X777_01233 (Ubiquitin carboxyl-terminal hydrolase); X777_15693 (Ubiquitin carboxyl-terminal hydrolase); DMN91_001035 (Zinc finger with UFM1-specific peptidase domain protein); X777_13320 (Protein lingerer); DMN91_008511 (Ubiquitin carboxyl-terminal hydrolase); DMN91_004218 (Ras GTPase-activating protein-binding protein); X777_14585 (Protein PRRC2A); DMN91_009923 (OTU domain-containing protein 6B); X777_10184 (OTU domain-containing protein)
Mixed, incl. Zinc finger, UBP-type, and Josephin: DMN91_005674 (Ubiquitin carboxyl-terminal hydrolase); DMN91_001767 (Josephin-like protein); X777_08568 (Ubiquitin carboxyl-terminal hydrolase); X777_05251 (Ubiquitin carboxyl-terminal hydrolase); DMN91_006816 (Ubiquitin carboxyl-terminal hydrolase); DMN91_008844 (Ataxin-3); X777_14704 (STAM-binding protein); DMN91_001035 (Zinc finger with UFM1-specific peptidase domain protein); DMN91_008511 (Ubiquitin carboxyl-terminal hydrolase); DMN91_009923 (OTU domain-containing protein 6B); X777_10184 (OTU domain-containing protein)
DUSP-like superfamily, and Zinc finger, UBP-type: X777_08568 (Ubiquitin carboxyl-terminal hydrolase); X777_05251 (Ubiquitin carboxyl-terminal hydrolase); DMN91_006816 (Ubiquitin carboxyl-terminal hydrolase); X777_14704 (STAM-binding protein); DMN91_008511 (Ubiquitin carboxyl-terminal hydrolase); DMN91_009923 (OTU domain-containing protein 6B)
Mixed, incl. E3 ubiquitin-protein ligase RNF123/RSPRY1-like, and Ubiquitin associated domain: X777_13653 (Uncharacterized protein); X777_11681 (Ubiquitin-associated domain-containing protein); X777_09242 (Uncharacterized protein); DMN91_007144 (Uncharacterized protein); X777_05535 (Ubiquitin carboxyl-terminal hydrolase)
Positive regulation of protein deubiquitination, and Protein serine/threonine phosphatase activity: X777_11344 (PH domain leucine-rich repeat-containing protein phosphatase); X777_10562 (Ubiquitin carboxyl-terminal hydrolase); X777_07693 (Protein phosphatase PHLPP-like protein); X777_07692 (Uncharacterized protein); X777_04806 (Uncharacterized protein); DMN91_010447 (WD repeat-containing protein); X777_01164 (Ubiquitin carboxyl-terminal hydrolase)
Mixed, incl. SMN complex, and COMM domain: X777_00249 (Gem-associated protein); X777_01906 (La-related protein); X777_13873 (Putative ATP-dependent RNA helicase DDX20); X777_13814 (Uncharacterized protein); X777_13762 (Uncharacterized protein); X777_13154 (COMM domain-containing protein); X777_12622 (Alpha-tocopherol transfer protein-like protein); X777_12440 (Discoidin domain-containing receptor); X777_12439 (Discoidin domain-containing receptor); X777_12432 (Gem-associated protein); X777_12357 (Armadillo repeat-containing protein); DMN91_003125 (COMM domain-containing protein); X777_11473 (DUF4773 domain-containing protein); DMN91_008877 (Coiled-coil domain-containing protein 22-like protein); X777_11449 (Uncharacterized protein); X777_11474 (Uncharacterized protein); X777_10338 (Uncharacterized protein); X777_10341 (COMM domain-containing protein); X777_09971 (Uncharacterized protein); X777_10339 (Uncharacterized protein); X777_09118 (Uncharacterized protein); X777_08938 (Down syndrome critical region protein 3-like protein); DMN91_003012 (Gem-associated protein); X777_07158 (Uncharacterized protein); X777_06407 (SPATA6 domain-containing protein); X777_06639 (Uncharacterized protein); DMN91_010940 (Gem-associated protein 2); DMN91_000422 (Uncharacterized protein); DMN91_012005 (Coiled-coil domain-containing protein); DMN91_009358 (Discoidin domain-containing receptor); DMN91_002371 (COMM domain-containing protein); X777_03483 (Uncharacterized protein); DMN91_000071 (COMM domain-containing protein); DMN91_010148 (Serine-threonine kinase receptor-associated protein); X777_03150 (Trimethylguanosine synthase); DMN91_002970 (Abnormal spindle-like microcephaly-associated protein-like protein); DMN91_009255 (Uncharacterized protein); DMN91_010650 (COMM domain-containing protein); DMN91_010019 (Survival motor neuron protein); X777_15333 (Uncharacterized protein); X777_14545 (Supervillin); X777_07915 (Gem-associated protein); X777_07933 (Uncharacterized protein); X777_09381 (Midasin); X777_09379 (Midasin); X777_04677 (Endocuticle structural glycoprotein SgAbd-2); DMN91_012618 (Gem-associated protein); X777_06115 (Uncharacterized protein); X777_09380 (G_PROTEIN_RECEP_F1_2 domain-containing protein)
Mixed, incl. SMN complex, and COMM domain: X777_00249 (Gem-associated protein); X777_01906 (La-related protein); X777_13873 (Putative ATP-dependent RNA helicase DDX20); X777_13814 (Uncharacterized protein); X777_13762 (Uncharacterized protein); X777_13154 (COMM domain-containing protein); X777_12622 (Alpha-tocopherol transfer protein-like protein); X777_12432 (Gem-associated protein); X777_12357 (Armadillo repeat-containing protein); DMN91_003125 (COMM domain-containing protein); X777_11473 (DUF4773 domain-containing protein); DMN91_008877 (Coiled-coil domain-containing protein 22-like protein); X777_11449 (Uncharacterized protein); X777_11474 (Uncharacterized protein); X777_10338 (Uncharacterized protein); X777_10341 (COMM domain-containing protein); X777_09971 (Uncharacterized protein); X777_10339 (Uncharacterized protein); X777_09118 (Uncharacterized protein); X777_08938 (Down syndrome critical region protein 3-like protein); DMN91_003012 (Gem-associated protein); X777_07158 (Uncharacterized protein); X777_06407 (SPATA6 domain-containing protein); DMN91_010940 (Gem-associated protein 2); DMN91_000422 (Uncharacterized protein); DMN91_012005 (Coiled-coil domain-containing protein); DMN91_002371 (COMM domain-containing protein); DMN91_000071 (COMM domain-containing protein); DMN91_010148 (Serine-threonine kinase receptor-associated protein); X777_03150 (Trimethylguanosine synthase); DMN91_002970 (Abnormal spindle-like microcephaly-associated protein-like protein); DMN91_009255 (Uncharacterized protein); DMN91_010650 (COMM domain-containing protein); DMN91_010019 (Survival motor neuron protein); X777_15333 (Uncharacterized protein); X777_14545 (Supervillin); X777_07915 (Gem-associated protein); X777_07933 (Uncharacterized protein); X777_09381 (Midasin); X777_09379 (Midasin); X777_04677 (Endocuticle structural glycoprotein SgAbd-2); DMN91_012618 (Gem-associated protein); X777_06115 (Uncharacterized protein); X777_09380 (G_PROTEIN_RECEP_F1_2 domain-containing protein)
Mixed, incl. SMN complex, and COMM domain: X777_00249 (Gem-associated protein); X777_01906 (La-related protein); X777_13873 (Putative ATP-dependent RNA helicase DDX20); X777_13814 (Uncharacterized protein); X777_13154 (COMM domain-containing protein); X777_12432 (Gem-associated protein); X777_12357 (Armadillo repeat-containing protein); DMN91_003125 (COMM domain-containing protein); X777_11473 (DUF4773 domain-containing protein); DMN91_008877 (Coiled-coil domain-containing protein 22-like protein); X777_11474 (Uncharacterized protein); X777_10338 (Uncharacterized protein); X777_10341 (COMM domain-containing protein); X777_09971 (Uncharacterized protein); X777_10339 (Uncharacterized protein); X777_09118 (Uncharacterized protein); X777_08938 (Down syndrome critical region protein 3-like protein); DMN91_003012 (Gem-associated protein); X777_07158 (Uncharacterized protein); X777_06407 (SPATA6 domain-containing protein); DMN91_010940 (Gem-associated protein 2); DMN91_000422 (Uncharacterized protein); DMN91_012005 (Coiled-coil domain-containing protein); DMN91_002371 (COMM domain-containing protein); DMN91_000071 (COMM domain-containing protein); DMN91_010148 (Serine-threonine kinase receptor-associated protein); X777_03150 (Trimethylguanosine synthase); DMN91_009255 (Uncharacterized protein); DMN91_010650 (COMM domain-containing protein); DMN91_010019 (Survival motor neuron protein); X777_15333 (Uncharacterized protein); X777_14545 (Supervillin); X777_07915 (Gem-associated protein); X777_09381 (Midasin); X777_09379 (Midasin); DMN91_012618 (Gem-associated protein); X777_06115 (Uncharacterized protein); X777_09380 (G_PROTEIN_RECEP_F1_2 domain-containing protein)
Mixed, incl. SMN complex, and COMM domain: X777_00249 (Gem-associated protein); X777_01906 (La-related protein); X777_13873 (Putative ATP-dependent RNA helicase DDX20); X777_13154 (COMM domain-containing protein); X777_12432 (Gem-associated protein); X777_12357 (Armadillo repeat-containing protein); DMN91_003125 (COMM domain-containing protein); X777_11473 (DUF4773 domain-containing protein); DMN91_008877 (Coiled-coil domain-containing protein 22-like protein); X777_11474 (Uncharacterized protein); X777_10338 (Uncharacterized protein); X777_10341 (COMM domain-containing protein); X777_09971 (Uncharacterized protein); X777_10339 (Uncharacterized protein); X777_08938 (Down syndrome critical region protein 3-like protein); DMN91_003012 (Gem-associated protein); X777_07158 (Uncharacterized protein); X777_06407 (SPATA6 domain-containing protein); DMN91_010940 (Gem-associated protein 2); DMN91_000422 (Uncharacterized protein); DMN91_012005 (Coiled-coil domain-containing protein); DMN91_002371 (COMM domain-containing protein); DMN91_000071 (COMM domain-containing protein); DMN91_010148 (Serine-threonine kinase receptor-associated protein); X777_03150 (Trimethylguanosine synthase); DMN91_009255 (Uncharacterized protein); DMN91_010650 (COMM domain-containing protein); DMN91_010019 (Survival motor neuron protein); X777_15333 (Uncharacterized protein); X777_07915 (Gem-associated protein); DMN91_012618 (Gem-associated protein); X777_06115 (Uncharacterized protein)
Mixed, incl. SMN complex, and Protein kinase A regulatory subunit binding: X777_00249 (Gem-associated protein); X777_01906 (La-related protein); X777_13873 (Putative ATP-dependent RNA helicase DDX20); X777_12432 (Gem-associated protein); X777_11473 (DUF4773 domain-containing protein); X777_11474 (Uncharacterized protein); X777_10338 (Uncharacterized protein); X777_09971 (Uncharacterized protein); X777_10339 (Uncharacterized protein); DMN91_003012 (Gem-associated protein); X777_06407 (SPATA6 domain-containing protein); DMN91_010940 (Gem-associated protein 2); DMN91_000422 (Uncharacterized protein); DMN91_010148 (Serine-threonine kinase receptor-associated protein); X777_03150 (Trimethylguanosine synthase); DMN91_009255 (Uncharacterized protein); DMN91_010019 (Survival motor neuron protein); X777_15333 (Uncharacterized protein); X777_07915 (Gem-associated protein); DMN91_012618 (Gem-associated protein)
SMN complex, and Lupus La protein: X777_00249 (Gem-associated protein); X777_01906 (La-related protein); X777_13873 (Putative ATP-dependent RNA helicase DDX20); X777_12432 (Gem-associated protein); X777_10338 (Uncharacterized protein); X777_09971 (Uncharacterized protein); DMN91_003012 (Gem-associated protein); X777_06407 (SPATA6 domain-containing protein); DMN91_010940 (Gem-associated protein 2); DMN91_000422 (Uncharacterized protein); DMN91_010148 (Serine-threonine kinase receptor-associated protein); X777_03150 (Trimethylguanosine synthase); DMN91_010019 (Survival motor neuron protein); X777_07915 (Gem-associated protein); DMN91_012618 (Gem-associated protein)
SMN complex: X777_00249 (Gem-associated protein); X777_13873 (Putative ATP-dependent RNA helicase DDX20); X777_12432 (Gem-associated protein); DMN91_003012 (Gem-associated protein); X777_06407 (SPATA6 domain-containing protein); DMN91_010940 (Gem-associated protein 2); X777_03150 (Trimethylguanosine synthase); DMN91_010019 (Survival motor neuron protein); X777_07915 (Gem-associated protein); DMN91_012618 (Gem-associated protein)
SMN complex: X777_13873 (Putative ATP-dependent RNA helicase DDX20); DMN91_003012 (Gem-associated protein); DMN91_010940 (Gem-associated protein 2); X777_07915 (Gem-associated protein); DMN91_012618 (Gem-associated protein)
COMM domain, and Vacuolar protein sorting protein 26 related: X777_13154 (COMM domain-containing protein); DMN91_003125 (COMM domain-containing protein); DMN91_008877 (Coiled-coil domain-containing protein 22-like protein); X777_10341 (COMM domain-containing protein); X777_08938 (Down syndrome critical region protein 3-like protein); X777_07158 (Uncharacterized protein); DMN91_012005 (Coiled-coil domain-containing protein); DMN91_002371 (COMM domain-containing protein); DMN91_000071 (COMM domain-containing protein); DMN91_010650 (COMM domain-containing protein)
COMM domain: X777_13154 (COMM domain-containing protein); DMN91_003125 (COMM domain-containing protein); DMN91_008877 (Coiled-coil domain-containing protein 22-like protein); DMN91_002371 (COMM domain-containing protein); DMN91_000071 (COMM domain-containing protein)
Mixed, incl. Endonuclease/exonuclease/phosphatase superfamily, and Sulfate permease family: X777_00143 (Uncharacterized protein); X777_00046 (Uncharacterized protein); X777_16833 (Uncharacterized protein); DMN91_003834 (Uncharacterized protein); X777_15478 (X-linked retinitis pigmentosa GTPase regulator-like protein); X777_14651 (Uncharacterized protein); X777_15136 (Uncharacterized protein); X777_14456 (Uncharacterized protein); X777_13875 (Uncharacterized protein); X777_13781 (Uncharacterized protein); X777_12962 (Endo/exonuclease/phosphatase domain-containing protein); X777_13883 (Uncharacterized protein); X777_12695 (Sodium-independent sulfate anion transporter); X777_11808 (Uncharacterized protein); X777_11712 (Putative inorganic phosphate cotransporter); DMN91_009901 (Uncharacterized protein); X777_10653 (Ankyrin repeat domain-containing protein); DMN91_003685 (Neuropeptides capa receptor); X777_10278 (Uncharacterized protein); X777_09784 (Endo/exonuclease/phosphatase domain-containing protein); DMN91_000627 (Putative ribonuclease ZC3H12D); X777_09785 (Uncharacterized protein); X777_09583 (Uncharacterized protein); X777_09818 (Uncharacterized protein); X777_09206 (Uncharacterized protein); X777_09440 (Uncharacterized protein); X777_08601 (Endo/exonuclease/phosphatase domain-containing protein); X777_09805 (Sodium-independent sulfate anion transporter); X777_08145 (DDE Tnp4 domain-containing protein); X777_07989 (Endo/exonuclease/phosphatase domain-containing protein); X777_09154 (Uncharacterized protein); X777_06701 (Uncharacterized protein); X777_06644 (Uncharacterized protein); X777_06702 (Endo/exonuclease/phosphatase domain-containing protein); X777_05003 (Putative ribonuclease ZC3H12B); X777_04822 (Uncharacterized protein); DMN91_011098 (Sodium-independent sulfate anion transporter); X777_04180 (Uncharacterized protein); X777_03088 (Sodium-independent sulfate anion transporter); X777_03197 (Endo/exonuclease/phosphatase domain-containing protein); X777_03604 (RCC1 and BTB domain-containing protein); X777_03891 (Uncharacterized protein); X777_02120 (Peroxidasin-like protein); DMN91_006896 (NF-kappa-B inhibitor zeta); X777_01117 (Endo/exonuclease/phosphatase domain-containing protein); X777_15811 (Arf-GAP with Rho-GAP domain, ANK repeat and PH domain-containing prote); X777_15763 (Akirin); X777_15875 (Uncharacterized protein); X777_16573 (Endo/exonuclease/phosphatase domain-containing protein); X777_13424 (RNA-binding protein MEX3B); X777_13093 (Uncharacterized protein); X777_14590 (Uncharacterized protein); DMN91_005076 (Centaurin-gamma-1A); X777_12810 (Nucleic-acid-binding protein from mobile element jockey); X777_08156 (Uncharacterized protein); X777_09422 (Endo/exonuclease/phosphatase domain-containing protein); X777_03754 (Craniofacial development protein); X777_05151 (DDE_Tnp_1 domain-containing protein); X777_09370 (Sodium-independent sulfate anion transporter)
Mixed, incl. Endonuclease/exonuclease/phosphatase superfamily, and Sulfate permease family: X777_00143 (Uncharacterized protein); X777_16833 (Uncharacterized protein); DMN91_003834 (Uncharacterized protein); X777_15478 (X-linked retinitis pigmentosa GTPase regulator-like protein); X777_14651 (Uncharacterized protein); X777_15136 (Uncharacterized protein); X777_14456 (Uncharacterized protein); X777_13875 (Uncharacterized protein); X777_13781 (Uncharacterized protein); X777_12962 (Endo/exonuclease/phosphatase domain-containing protein); X777_13883 (Uncharacterized protein); X777_12695 (Sodium-independent sulfate anion transporter); X777_11808 (Uncharacterized protein); X777_11712 (Putative inorganic phosphate cotransporter); DMN91_009901 (Uncharacterized protein); X777_10653 (Ankyrin repeat domain-containing protein); X777_10278 (Uncharacterized protein); X777_09784 (Endo/exonuclease/phosphatase domain-containing protein); X777_09785 (Uncharacterized protein); X777_09583 (Uncharacterized protein); X777_09818 (Uncharacterized protein); X777_09206 (Uncharacterized protein); X777_09440 (Uncharacterized protein); X777_08601 (Endo/exonuclease/phosphatase domain-containing protein); X777_09805 (Sodium-independent sulfate anion transporter); X777_08145 (DDE Tnp4 domain-containing protein); X777_07989 (Endo/exonuclease/phosphatase domain-containing protein); X777_09154 (Uncharacterized protein); X777_06701 (Uncharacterized protein); X777_06644 (Uncharacterized protein); X777_06702 (Endo/exonuclease/phosphatase domain-containing protein); X777_04822 (Uncharacterized protein); DMN91_011098 (Sodium-independent sulfate anion transporter); X777_04180 (Uncharacterized protein); X777_03088 (Sodium-independent sulfate anion transporter); X777_03197 (Endo/exonuclease/phosphatase domain-containing protein); X777_03604 (RCC1 and BTB domain-containing protein); X777_03891 (Uncharacterized protein); X777_02120 (Peroxidasin-like protein); X777_15811 (Arf-GAP with Rho-GAP domain, ANK repeat and PH domain-containing prote); X777_15875 (Uncharacterized protein); X777_13424 (RNA-binding protein MEX3B); X777_13093 (Uncharacterized protein); X777_14590 (Uncharacterized protein); DMN91_005076 (Centaurin-gamma-1A); X777_08156 (Uncharacterized protein); X777_09422 (Endo/exonuclease/phosphatase domain-containing protein); X777_03754 (Craniofacial development protein); X777_05151 (DDE_Tnp_1 domain-containing protein); X777_09370 (Sodium-independent sulfate anion transporter)
Mixed, incl. Endonuclease/exonuclease/phosphatase superfamily, and Sulfate permease family: X777_00143 (Uncharacterized protein); X777_16833 (Uncharacterized protein); DMN91_003834 (Uncharacterized protein); X777_15478 (X-linked retinitis pigmentosa GTPase regulator-like protein); X777_14651 (Uncharacterized protein); X777_15136 (Uncharacterized protein); X777_14456 (Uncharacterized protein); X777_13875 (Uncharacterized protein); X777_13781 (Uncharacterized protein); X777_12962 (Endo/exonuclease/phosphatase domain-containing protein); X777_13883 (Uncharacterized protein); X777_12695 (Sodium-independent sulfate anion transporter); X777_11808 (Uncharacterized protein); X777_11712 (Putative inorganic phosphate cotransporter); DMN91_009901 (Uncharacterized protein); X777_10653 (Ankyrin repeat domain-containing protein); X777_10278 (Uncharacterized protein); X777_09784 (Endo/exonuclease/phosphatase domain-containing protein); X777_09785 (Uncharacterized protein); X777_09206 (Uncharacterized protein); X777_09440 (Uncharacterized protein); X777_08601 (Endo/exonuclease/phosphatase domain-containing protein); X777_09805 (Sodium-independent sulfate anion transporter); X777_08145 (DDE Tnp4 domain-containing protein); X777_07989 (Endo/exonuclease/phosphatase domain-containing protein); X777_09154 (Uncharacterized protein); X777_06701 (Uncharacterized protein); X777_06644 (Uncharacterized protein); X777_06702 (Endo/exonuclease/phosphatase domain-containing protein); X777_04822 (Uncharacterized protein); DMN91_011098 (Sodium-independent sulfate anion transporter); X777_04180 (Uncharacterized protein); X777_03088 (Sodium-independent sulfate anion transporter); X777_03604 (RCC1 and BTB domain-containing protein); X777_02120 (Peroxidasin-like protein); X777_15811 (Arf-GAP with Rho-GAP domain, ANK repeat and PH domain-containing prote); X777_15875 (Uncharacterized protein); X777_13424 (RNA-binding protein MEX3B); X777_13093 (Uncharacterized protein); X777_14590 (Uncharacterized protein); DMN91_005076 (Centaurin-gamma-1A); X777_08156 (Uncharacterized protein); X777_03754 (Craniofacial development protein); X777_05151 (DDE_Tnp_1 domain-containing protein); X777_09370 (Sodium-independent sulfate anion transporter)
Mixed, incl. Endonuclease/exonuclease/phosphatase superfamily, and Sulfate permease family: X777_00143 (Uncharacterized protein); X777_16833 (Uncharacterized protein); DMN91_003834 (Uncharacterized protein); X777_15478 (X-linked retinitis pigmentosa GTPase regulator-like protein); X777_14651 (Uncharacterized protein); X777_15136 (Uncharacterized protein); X777_14456 (Uncharacterized protein); X777_13781 (Uncharacterized protein); X777_12962 (Endo/exonuclease/phosphatase domain-containing protein); X777_12695 (Sodium-independent sulfate anion transporter); X777_11712 (Putative inorganic phosphate cotransporter); DMN91_009901 (Uncharacterized protein); X777_10653 (Ankyrin repeat domain-containing protein); X777_10278 (Uncharacterized protein); X777_09784 (Endo/exonuclease/phosphatase domain-containing protein); X777_09785 (Uncharacterized protein); X777_09206 (Uncharacterized protein); X777_09440 (Uncharacterized protein); X777_08601 (Endo/exonuclease/phosphatase domain-containing protein); X777_09805 (Sodium-independent sulfate anion transporter); X777_08145 (DDE Tnp4 domain-containing protein); X777_07989 (Endo/exonuclease/phosphatase domain-containing protein); X777_06644 (Uncharacterized protein); X777_06702 (Endo/exonuclease/phosphatase domain-containing protein); X777_04822 (Uncharacterized protein); DMN91_011098 (Sodium-independent sulfate anion transporter); X777_04180 (Uncharacterized protein); X777_03088 (Sodium-independent sulfate anion transporter); X777_03604 (RCC1 and BTB domain-containing protein); X777_02120 (Peroxidasin-like protein); X777_15811 (Arf-GAP with Rho-GAP domain, ANK repeat and PH domain-containing prote); X777_15875 (Uncharacterized protein); X777_13424 (RNA-binding protein MEX3B); X777_13093 (Uncharacterized protein); X777_14590 (Uncharacterized protein); DMN91_005076 (Centaurin-gamma-1A); X777_08156 (Uncharacterized protein); X777_03754 (Craniofacial development protein); X777_05151 (DDE_Tnp_1 domain-containing protein); X777_09370 (Sodium-independent sulfate anion transporter)
Mixed, incl. Sulfate permease family, and Interleukin-7 signaling: DMN91_003834 (Uncharacterized protein); X777_15478 (X-linked retinitis pigmentosa GTPase regulator-like protein); X777_14651 (Uncharacterized protein); X777_15136 (Uncharacterized protein); X777_14456 (Uncharacterized protein); X777_13781 (Uncharacterized protein); X777_12962 (Endo/exonuclease/phosphatase domain-containing protein); X777_12695 (Sodium-independent sulfate anion transporter); X777_11712 (Putative inorganic phosphate cotransporter); DMN91_009901 (Uncharacterized protein); X777_10653 (Ankyrin repeat domain-containing protein); X777_10278 (Uncharacterized protein); X777_09206 (Uncharacterized protein); X777_09440 (Uncharacterized protein); X777_08601 (Endo/exonuclease/phosphatase domain-containing protein); X777_09805 (Sodium-independent sulfate anion transporter); X777_08145 (DDE Tnp4 domain-containing protein); X777_07989 (Endo/exonuclease/phosphatase domain-containing protein); X777_06644 (Uncharacterized protein); X777_06702 (Endo/exonuclease/phosphatase domain-containing protein); X777_04822 (Uncharacterized protein); DMN91_011098 (Sodium-independent sulfate anion transporter); X777_04180 (Uncharacterized protein); X777_03088 (Sodium-independent sulfate anion transporter); X777_03604 (RCC1 and BTB domain-containing protein); X777_02120 (Peroxidasin-like protein); X777_15811 (Arf-GAP with Rho-GAP domain, ANK repeat and PH domain-containing prote); X777_15875 (Uncharacterized protein); X777_13424 (RNA-binding protein MEX3B); X777_14590 (Uncharacterized protein); DMN91_005076 (Centaurin-gamma-1A); X777_08156 (Uncharacterized protein); X777_03754 (Craniofacial development protein); X777_05151 (DDE_Tnp_1 domain-containing protein); X777_09370 (Sodium-independent sulfate anion transporter)
